Protein homeostasis > ubiquitin-proteasome system > membrane-associated protein degradation > ER-associated protein degradation (ERAD) > substrate processing
Spirodela polyrhiza, MapMan bin assignment (MapMan store resource 545)

Identifier: 19.2.4.2.3
Parent bin: Protein homeostasis > ubiquitin-proteasome system > membrane-associated protein degradation > ER-associated protein degradation (ERAD)
Child terms with annotated genes: Protein homeostasis > ubiquitin-proteasome system > membrane-associated protein degradation > ER-associated protein degradation (ERAD) > substrate processing > E4 multiubiquitination enzyme (UFD2) (1); Protein homeostasis > ubiquitin-proteasome system > membrane-associated protein degradation > ER-associated protein degradation (ERAD) > substrate processing > ubiquitin-binding adaptor (UFD3) (1); Protein homeostasis > ubiquitin-proteasome system > membrane-associated protein degradation > ER-associated protein degradation (ERAD) > substrate processing > deubiquinating protease (OTU1) (1); Protein homeostasis > ubiquitin-proteasome system > membrane-associated protein degradation > ER-associated protein degradation (ERAD) > substrate processing > deglycosylating peptide:N-glycanase (PNG1) (1)

Protein homeostasis > ubiquitin-proteasome system > membrane-associated protein degradation > ER-associated protein degradation (ERAD) > substrate processing > E4 multiubiquitination enzyme (UFD2) (1):
- spipo9g0018400

Protein homeostasis > ubiquitin-proteasome system > membrane-associated protein degradation > ER-associated protein degradation (ERAD) > substrate processing > ubiquitin-binding adaptor (UFD3) (1):
spipo2g0114000

Protein homeostasis > ubiquitin-proteasome system > membrane-associated protein degradation > ER-associated protein degradation (ERAD) > substrate processing > deubiquinating protease (OTU1) (1):
spipo9g0056100

Protein homeostasis > ubiquitin-proteasome system > membrane-associated protein degradation > ER-associated protein degradation (ERAD) > substrate processing > deglycosylating peptide:N-glycanase (PNG1) (1):
spipo14g0050100
